Organism: Oidiodendron maius Zn. Proteins placed by automatic annotation (unreviewed entries).

Sub-pathway: prephenate from chorismate
Step 1 of 1: chorismate mutase (EC 5.4.99.5). Genes: OIDMADRAFT_42217 (A0A0C3HD59)
  chorismate = prephenate [RHEA:13897]

Pathway: prephenate biosynthesis (metabolic intermediate biosynthesis) in Oidiodendron maius Zn.
